One subsystem of Corynebacterium-Pseudopelargi (paromita98/RECONSTRUCTION-OF-GENOME-SCALE-METABOLIC-MODEL), a genome-scale metabolic model of Corynebacterium pseudopelargi: 3 reactions and 1 gene.

1. 4-amino-2-methyl-5-phosphomethylpyrimidine synthetase, EC 4.1.99.17
   H2O + NAD + AIR -> 4 H+ + NADH + 2 Formate + 4-Amino-5-phosphomethyl-2-methylpyrimidine  (cytosol)
   Genes: NZ_CP033898_1_63279_64928

2. ATP:4-amino-2-methyl-5-phosphomethylpyrimidine phosphotransferase, EC 2.7.4.7
   H+ + ATP + 4-Amino-5-phosphomethyl-2-methylpyrimidine <-> ADP + 4-Amino-2-methyl-5-diphosphomethylpyrimidine  (cytosol)

3. thiC (gene name), EC 4.1.99.17
   S-Adenosyl-L-methionine + AIR -> 2 H+ + L-Methionine + Formate + 4-Amino-5-phosphomethyl-2-methylpyrimidine + 5'-Deoxyadenosine + CO  (cytosol)
   Genes: NZ_CP033898_1_63279_64928

Subsystem: 4-amino-2-methyl-5-diphosphomethylpyrimidine biosynthesis